EMBL GEMs Calderihabitans maritimus KKC1: Anaplerotic Reactions
Organism: Calderihabitans maritimus KKC1
4 reactions and 3 genes.
The model file names no subsystems; reactions are grouped by the subsystem or pathway that their identifiers have in BiGG, VMH, KEGG or MetaCyc, so a group may be only a fragment of its pathway.

1. Malic enzyme (NAD) (ME1), EC 1.1.1.39
   L-Malate + NAD+ => CO2 + NADH + Pyruvate  (cytosol)
   Genes: WP_088555237.1

2. Malic enzyme (NADP) (ME2), EC 1.1.1.40
   L-Malate + NADP+ => CO2 + NADPH + Pyruvate  (cytosol)
   Genes: WP_088555237.1

3. Inorganic diphosphatase (PPA), EC 3.6.1.1
   H2O + Diphosphate => H+ + 2 Phosphate  (cytosol)
   Genes: WP_088553635.1 or WP_088555221.1

4. Inorganic triphosphatase (PPA2), EC 3.6.1.25
   H2O + Inorganic triphosphate => H+ + Phosphate + Diphosphate  (cytosol)
   Genes: WP_088553635.1 or WP_088555221.1